Pathway: Alanine, aspartate and glutamate metabolism - Lactococcus formosensis
KEGG pathway lfo00250
Organism: Lactococcus formosensis (Prokaryotes > Bacteria > Bacilli > Lactococcus)
Genes are placed on KEGG's reference pathway by orthology. The organism may not use every step.
Only part of this genome's gene assignments is listed here.
Class: Metabolism > Amino acid metabolism

Reactions
- L-Glutamate => L-Glutamine. ATP + L-Glutamate + Ammonia <=> ADP + Orthophosphate + L-Glutamine (R00253, EC 6.3.1.2). Catalysed by glutamine synthetase: glnA (LMK00_11245).
- L-Glutamine => Ammonia + L-Glutamate. L-Glutamine + H2O <=> L-Glutamate + Ammonia (R00256, EC 3.5.1.2, 6.3.5.5). Catalysed by carbamoyl-phosphate synthase large subunit: carB (LMK00_03155); carbamoyl-phosphate synthase small subunit: LMK00_07495; phosphoribosylformylglycinamidine synthase subunit PurQ / glutaminase: purQ (LMK00_07175).
- L-Glutamine => Carbamoyl phosphate. 2 ATP + L-Glutamine + HCO3- + H2O <=> 2 ADP + Orthophosphate + L-Glutamate + Carbamoyl phosphate (R00575, EC 6.3.5.5). Catalysed by carbamoyl-phosphate synthase large subunit: carB; carbamoyl-phosphate synthase small subunit: LMK00_07495.
- L-Glutamine => D-Glucosamine 6-phosphate. L-Glutamine + D-Fructose 6-phosphate <=> L-Glutamate + D-Glucosamine 6-phosphate (R00768, EC 2.6.1.16). Catalysed by glutamine---fructose-6-phosphate transaminase (isomerizing): glmS (LMK00_05350).
- L-Glutamine => 5-Phosphoribosylamine. 5-Phosphoribosylamine + Diphosphate + L-Glutamate <=> L-Glutamine + 5-Phospho-alpha-D-ribose 1-diphosphate + H2O (R01072, EC 2.4.2.14). Catalysed by amidophosphoribosyltransferase: purF (LMK00_07165).
- Pyruvate => L-Alanine. L-Alanine + NAD+ + H2O <=> Pyruvate + Ammonia + NADH + H+ (R00396, EC 1.4.1.1). Catalysed by alanine dehydrogenase: ald (LMK00_00940), LMK00_04740, LMK00_10515.
- L-Aspartate => L-Alanine. L-Aspartate <=> L-Alanine + CO2 (R00397, EC 4.1.1.12). Catalysed by aspartate 4-decarboxylase: LMK00_03500.
- L-Aspartate => L-Asparagine. ATP + L-Aspartate + Ammonia <=> AMP + Diphosphate + L-Asparagine (R00483, EC 6.3.1.1). Catalysed by aspartate--ammonia ligase: asnA (LMK00_05930).
- L-Asparagine => L-Aspartate. L-Asparagine + H2O <=> L-Aspartate + Ammonia (R00485, EC 3.5.1.1). Catalysed by L-asparaginase: LMK00_08040.
- L-Asparagine => 2-Oxosuccinamate. L-Asparagine + 2-Oxo acid <=> 2-Oxosuccinamate + L-Amino acid (R01346, EC 2.6.1.14). Catalysed by asparagine---oxo-acid transaminase: LMK00_08555.
- L-Aspartate => N6-(1,2-Dicarboxyethyl)-AMP. GTP + IMP + L-Aspartate <=> GDP + Orthophosphate + N6-(1,2-Dicarboxyethyl)-AMP (R01135, EC 6.3.4.4). Catalysed by adenylosuccinate synthase: LMK00_09800.
- N6-(1,2-Dicarboxyethyl)-AMP => Fumarate. N6-(1,2-Dicarboxyethyl)-AMP <=> Fumarate + AMP (R01083, EC 4.3.2.2). Catalysed by adenylosuccinate lyase: purB (LMK00_02730).
- L-Aspartate => N-Carbamoyl-L-aspartate. Carbamoyl phosphate + L-Aspartate <=> Orthophosphate + N-Carbamoyl-L-aspartate (R01397, EC 2.1.3.2). Catalysed by aspartate carbamoyltransferase catalytic subunit: LMK00_07500.
